Organism: Roseobacter litoralis Och 149. Proteins placed by automatic annotation (unreviewed entries).

Sub-pathway: 3-deoxy-D-manno-octulosonate from D-ribulose 5-phosphate
Step 2 of 3: 3-deoxy-8-phosphooctulonate synthase (EC 2.5.1.55). Genes: kdsA (RLO149_c030480, F7ZIU4)
  D-arabinose 5-phosphate + phosphoenolpyruvate + H2O = 3-deoxy-alpha-D-manno-2-octulosonate-8-phosphate + phosphate [RHEA:14053]

Pathway: 3-deoxy-D-manno-octulosonate biosynthesis (carbohydrate biosynthesis) in Roseobacter litoralis Och 149.
